Benzoate degradation - Xanthomonas arboricola
KEGG pathway xar00362
Organism: Xanthomonas arboricola (Prokaryotes > Bacteria > other Gammaproteobacteria > Xanthomonas)
The steps and any description are KEGG's general ones. This genome's genes are matched to them by orthology.
Class: Metabolism > Xenobiotics biodegradation and metabolism

Catechol ortho-cleavage, catechol => 3-oxoadipate (module M00568, complete in this genome):
1) Catechol => cis,cis-Muconate. Catechol + Oxygen <=> cis,cis-Muconate (R00817, EC 1.13.11.1). Catalysed by catechol 1,2-dioxygenase: XB05_19225.
2) cis,cis-Muconate <=> (S)-5-Oxo-2,5-dihydrofuran-2-acetate (R06989, EC 5.5.1.1). Catalysed by muconate cycloisomerase: XB05_19215.
3) (S)-5-Oxo-2,5-dihydrofuran-2-acetate <=> 2-Oxo-2,3-dihydrofuran-5-acetate (R06990, EC 5.3.3.4). Catalysed by muconolactone D-isomerase: XB05_19220.
4) 2-Oxo-2,3-dihydrofuran-5-acetate => 3-Oxoadipate. 2-Oxo-2,3-dihydrofuran-5-acetate + H2O <=> 3-Oxoadipate (R02991, EC 3.1.1.24). Catalysed by 3-oxoadipate enol-lactonase: XB05_18480.

Further reactions:
2-Hydroxy-2,4-pentadienoate => 4-Hydroxy-2-oxopentanoate. 2-Hydroxy-2,4-pentadienoate + H2O <=> 4-Hydroxy-2-oxopentanoate (R02601, EC 4.2.1.80). Catalysed by 2-keto-4-pentenoate hydratase: XB05_17485.
3-Oxoadipyl-CoA => Succinyl-CoA + Acetyl-CoA. Succinyl-CoA + Acetyl-CoA <=> CoA + 3-Oxoadipyl-CoA (R00829, EC 2.3.1.16, 2.3.1.174). Catalysed by acetyl-CoA acyltransferase: XB05_05470; 3-oxoadipyl-CoA thiolase: XB05_18460.
3,4-Dihydroxybenzoate => 3-Carboxy-cis,cis-muconate. 3,4-Dihydroxybenzoate + Oxygen <=> 3-Carboxy-cis,cis-muconate (R01631, EC 1.13.11.3). Catalysed by protocatechuate 3,4-dioxygenase, alpha subunit: XB05_18470; protocatechuate 3,4-dioxygenase, beta subunit: XB05_18465.
3-Carboxy-cis,cis-muconate => 2-Carboxy-2,5-dihydro-5-oxofuran-2-acetate. 2-Carboxy-2,5-dihydro-5-oxofuran-2-acetate <=> 3-Carboxy-cis,cis-muconate (R03307, EC 5.5.1.2). Catalysed by 3-carboxy-cis,cis-muconate cycloisomerase: XB05_18475.
2-Carboxy-2,5-dihydro-5-oxofuran-2-acetate <=> 2-Oxo-2,3-dihydrofuran-5-acetate. 2-Carboxy-2,5-dihydro-5-oxofuran-2-acetate <=> 2-Oxo-2,3-dihydrofuran-5-acetate + CO2 (R03470, EC 4.1.1.44). Catalysed by 4-carboxymuconolactone decarboxylase: XB05_05650, XB05_18485.
Parapyruvate => Pyruvate. Parapyruvate <=> 2 Pyruvate (R00008, EC 4.1.3.17). Catalysed by 4-hydroxy-4-methyl-2-oxoglutarate aldolase: XB05_15690.
4-Hydroxybenzoate <=> 3,4-Dihydroxybenzoate. 4-Hydroxybenzoate + Oxygen + NADPH + H+ <=> 3,4-Dihydroxybenzoate + NADP+ + H2O (R01298, EC 1.14.13.2). Catalysed by p-hydroxybenzoate 3-monooxygenase: XB05_18405.
3-Hydroxypimeloyl-CoA => 3-Oxopimeloyl-CoA. 3-Hydroxypimeloyl-CoA + NAD+ <=> 3-Oxopimeloyl-CoA + NADH + H+ (R05305, EC 1.1.1.35). Catalysed by 3-hydroxyacyl-CoA dehydrogenase / enoyl-CoA hydratase / 3-hydroxybutyryl-CoA epimerase: XB05_01550; 3-hydroxyacyl-CoA dehydrogenase: XB05_05475.
3-Oxopimeloyl-CoA => Glutaryl-CoA. 3-Oxopimeloyl-CoA + CoA <=> Glutaryl-CoA + Acetyl-CoA (R05586, EC 2.3.1.16). Catalysed by acetyl-CoA acyltransferase: XB05_05470.
Glutaryl-CoA => Crotonoyl-CoA. Glutaryl-CoA + Electron-transferring flavoprotein <=> Crotonoyl-CoA + Reduced electron-transferring flavoprotein + CO2 (R02488, EC 1.3.8.6). Catalysed by glutaryl-CoA dehydrogenase: XB05_02365.
Crotonoyl-CoA => (S)-3-Hydroxybutanoyl-CoA. (S)-3-Hydroxybutanoyl-CoA <=> Crotonoyl-CoA + H2O (R03026, EC 4.2.1.17). Catalysed by 3-hydroxyacyl-CoA dehydrogenase / enoyl-CoA hydratase / 3-hydroxybutyryl-CoA epimerase: XB05_01550.
Acetoacetyl-CoA => Acetyl-CoA. 2 Acetyl-CoA <=> CoA + Acetoacetyl-CoA (R00238, EC 2.3.1.16, 2.3.1.9). Catalysed by acetyl-CoA C-acetyltransferase: XB05_01705, XB05_17745; acetyl-CoA acyltransferase: XB05_05470.
(1E)-4-Oxobut-1-ene-1,2,4-tricarboxylate => 4-Carboxy-4-hydroxy-2-oxoadipate. 4-Carboxy-4-hydroxy-2-oxoadipate <=> (1E)-4-Oxobut-1-ene-1,2,4-tricarboxylate + H2O (R04478, EC 4.2.1.83). Catalysed by 4-oxalmesaconate hydratase: XB05_15700.
4-Carboxy-4-hydroxy-2-oxoadipate <=> Oxaloacetate + Pyruvate (R00350, EC 4.1.3.17). Catalysed by 4-hydroxy-4-methyl-2-oxoglutarate aldolase: XB05_15690.
(1E)-4-Oxobut-1-ene-1,2,4-tricarboxylate <=> (1E,3E)-4-Hydroxybuta-1,3-diene-1,2,4-tricarboxylate (R07839, EC 5.3.2.8). Catalysed by 4-oxalomesaconate tautomerase: XB05_15695.

Compounds on the reference map, across all species:
Pyruvate; Acetyl-CoA; Oxaloacetate; Acetaldehyde; Catechol; Succinyl-CoA; Phenol; 4-Hydroxybenzoate; Benzoate; 2,3-Dihydroxybenzoate; 3,4-Dihydroxybenzoate; Acetoacetyl-CoA; Benzoyl-CoA; Glutaryl-CoA; Hydroquinone; 3-Hydroxybenzoate; 2-Hydroxy-2,4-pentadienoate; 2,5-Dihydroxybenzoate; 2-Hydroxymuconate semialdehyde; 3-Oxoadipate; Crotonoyl-CoA; Pimeloyl-CoA; (S)-3-Hydroxybutanoyl-CoA; 3-Carboxy-cis,cis-muconate; 2-Carboxy-2,5-dihydro-5-oxofuran-2-acetate; Benzene; Resorcinol; 2-Maleylacetate; 3-Oxoadipyl-CoA; Glutaconyl-1-CoA; cis,cis-Muconate; 2-Hydroxymuconate; 4-Methoxybenzoate; Benzene-1,2,4-triol; 4-Hydroxybenzoyl-CoA; gamma-Oxalocrotonate; 2-Oxo-2,3-dihydrofuran-5-acetate; 4-Hydroxy-2-oxopentanoate; 2-Pyrone-4,6-dicarboxylate; 3-Hydroxy-cis,cis-muconate; 4-Oxocyclohexanecarboxylate; cis-1,2-Dihydrobenzene-1,2-diol; 4-Carboxy-4-hydroxy-2-oxoadipate; (1E,3E)-4-Hydroxybuta-1,3-diene-1,2,4-tricarboxylate; trans-4-Hydroxycyclohexanecarboxylate; (1E)-4-Oxobut-1-ene-1,2,4-tricarboxylate; 3-Carboxy-2-hydroxymuconate semialdehyde; 4-Carboxy-2-hydroxymuconate semialdehyde; 3-Carboxy-2,5-dihydro-5-oxofuran-2-acetate; 2-Hydroxy-2-hydropyrone-4,6-dicarboxylate; Parapyruvate; 4-Methylene-2-oxoglutarate; (1R,6S)-1,6-Dihydroxycyclohexa-2,4-diene-1-carboxylate; Cyclohexa-1,5-diene-1-carbonyl-CoA; 2-Aminobenzenesulfonate; 3-Sulfocatechol; 3-Hydroxypimeloyl-CoA; 3-Oxopimeloyl-CoA; 6-Carboxyhex-2-enoyl-CoA; 6-Hydroxycyclohex-1-ene-1-carbonyl-CoA; Cyclohexa-2,5-diene-1-carbonyl-CoA; Cyclohexa-1,4-diene-1-carbonyl-CoA; Cyclohex-1-ene-1-carbonyl-CoA; 2-Hydroxycyclohexane-1-carbonyl-CoA; 2-Oxocyclohexane-1-carbonyl-CoA; 6-Oxocyclohex-1-ene-1-carbonyl-CoA; Cyclohexane-1-carboxylate; Cyclohexane-1-carbonyl-CoA; 5-Carboxy-2-pentenoyl-CoA; (S)-5-Oxo-2,5-dihydrofuran-2-acetate; 3,4-Didehydroadipyl-CoA; 3,4-Didehydroadipyl-CoA semialdehyde; 2,3-Epoxy-2,3-dihydrobenzoyl-CoA; 2,6-Dihydroxybenzoate; cis-4-Hydroxycyclohexane-1-carboxylate; 4-Oxocyclohex-2-ene-1-carboxylate; 4-Oxocyclohex-2,5-dienecarboxylate

Modules complete in this genome:
Catechol ortho-cleavage, catechol => 3-oxoadipate (M00568)

Related pathways:
Glycolysis / Gluconeogenesis; Citrate cycle (TCA cycle); Tyrosine metabolism; Phenylalanine metabolism; Chlorocyclohexane and chlorobenzene degradation; Aminobenzoate degradation; Folate biosynthesis
